Glycogen biosynthesis in Histoplasma capsulatum G186AR

Class: Glycan biosynthesis. Proteins placed by automatic annotation (unreviewed entries).

Member: glycogen(starch) synthase (EC 2.4.1.11). Genes: HCBG_06386 (C0NTA6)
  [(1->4)-alpha-D-glucosyl](n) + UDP-alpha-D-glucose = [(1->4)-alpha-D-glucosyl](n+1) + UDP + H(+) [RHEA:18549]
Other members. Genes: HCBG_08843 (C0P0C4)
